A KEGG organism pathway
Organism: Vulpes lagopus (Arctic fox) (Eukaryotes > Animals > Mammals > Carnivora)
Projected from a reference pathway through KEGG orthologs, so not all of it need apply to this organism.

## Genes
  CFTR (121475063): cystic fibrosis transmembrane conductance regulator [K05031; EC 5.6.1.6]
  ABCC8 (121476634): ATP-binding cassette subfamily C (CFTR/MRP) member 8 [K05032]
  ABCC9 (121479937): ATP-binding cassette subfamily C (CFTR/MRP) member 9 [K05033]
  ABCA1 (121495748): ATP-binding cassette, subfamily A (ABC1), member 1 [K05641]
  ABCA2 (121473634): ATP-binding cassette, subfamily A (ABC1), member 2 [K05642]
  ABCA4 (121487110): ATP-binding cassette, subfamily A (ABC1), member 4 [K05644]
  ABCA7 (121494209): ATP-binding cassette, subfamily A (ABC1), member 7 [K05645]
  ABCA12 (121480475): ATP-binding cassette, subfamily A (ABC1), member 12 [K05646]
  ABCA13 (121501655): ATP binding cassette, subfamily A (ABC1), member 13 [K05647]
  ABCA5 (121473437): ATP-binding cassette, subfamily A (ABC1), member 5 [K05648]
  ABCA6 (121473009): ATP-binding cassette, subfamily A (ABC1), member 6 [K05649]
  ABCA8 (121472930): ATP-binding cassette, subfamily A (ABC1), member 8 [K05650]
  ABCA9 (121473297): ATP-binding cassette, subfamily A (ABC1), member 9 [K05651]
  TAP1 (121497333): antigen peptide transporter 1 [K05653; EC 7.4.2.14]
  TAP2 (121494754): antigen peptide transporter 2 [K05654; EC 7.4.2.14]
  ABCB8 (121489277): ATP-binding cassette, subfamily B (MDR/TAP), member 8 [K05655]
  ABCB9 (121475623): ATP-binding cassette, subfamily B (MDR/TAP), member 9 [K05656]
  ABCB10 (121487387): ATP-binding cassette, subfamily B (MDR/TAP), member 10 [K05657]
  ABCB1 (121475099): ATP-dependent translocase ABCB1 isoform X1 [K05658; EC 7.6.2.2]
  ABCB4 (121474668): phosphatidylcholine translocator ABCB4 isoform X1 [K05659; EC 7.6.2.2]
  ABCB5 (121474810): ATP-binding cassette, subfamily B (MDR/TAP), member 5 [K05660]
  ABCB6 (121480745): ATP-binding cassette, subfamily B (MDR/TAP), member 6 [K05661]
  ABCB7 (121482962): ATP-binding cassette, subfamily B (MDR/TAP), member 7 [K05662]
  ABCB11 (121471385): ATP-binding cassette, subfamily B (MDR/TAP), member 11 [K05664]
  ABCC1 (121486489): multidrug resistance-associated protein 1 [K05665; EC 7.6.2.3]
  ABCC2 (121484215): ATP-binding cassette, subfamily C (CFTR/MRP), member 2 [K05666]
  ABCC3 (121472792): ATP-binding cassette, subfamily C (CFTR/MRP), member 3 [K05667]
  ABCC5 (121477305): ATP-binding cassette, subfamily C (CFTR/MRP), member 5 [K05668]
  ABCC6 (121486490): ATP-binding cassette, subfamily C (CFTR/MRP), member 6 [K05669]
  121479585: ATP-binding cassette, subfamily C (CFTR/MRP), member 13 [K05670]
  ABCC11 (121497377): ATP-binding cassette, subfamily C (CFTR/MRP), member 11 [K05671]
  ABCC12 (121497601): ATP-binding cassette, subfamily C (CFTR/MRP), member 12 [K05672]
  ABCC4 (121476940): ATP-binding cassette, subfamily C (CFTR/MRP), member 4 [K05673]
  ABCC10 (121496804): ATP-binding cassette, subfamily C (CFTR/MRP), member 10 [K05674]
  ABCD1 (121482940): ATP-binding cassette sub-family D member 1 [K05675; EC 7.6.2.4]
  ABCD2 (121479892): ATP-binding cassette sub-family D member 2 [K05676; EC 7.6.2.4]
  ABCD3 (121486815): ATP-binding cassette sub-family D member 3 isoform X1 [K05677; EC 7.6.2.4]
  ABCD4 (121493678): lysosomal cobalamin transporter ABCD4 isoform X1 [K05678; EC 7.6.2.8]
  ABCG1 (121479550): ATP-binding cassette, subfamily G (WHITE), member 1 [K05679]
  ABCG4 (121499426): ATP-binding cassette, subfamily G (WHITE), member 4 [K05680]
  ABCG2 (121492737): broad substrate specificity ATP-binding cassette transporter ABCG2 isoform X1 [K05681]
  ABCG5 (121490780): ATP-binding cassette, subfamily G (WHITE), member 5 (sterolin 1) [K05683]
  ABCG8 (121490779): ATP-binding cassette, subfamily G (WHITE), member 8 (sterolin 2) [K05684]
  DEFB1 (121489976): beta-defensin 1 [K23125]

The pathway described above: ABC transporters - Vulpes lagopus (Arctic fox)
KEGG pathway vlg02010
Class: Environmental Information Processing > Membrane transport
